L-cysteine biosynthesis in Salicibibacter cibi

Class: Amino-acid biosynthesis. Proteins placed by automatic annotation (unreviewed entries).

Sub-pathway: L-cysteine from L-serine
Step 1 of 2: serine O-acetyltransferase (EC 2.3.1.30). Genes: cysE (HUG20_00695, A0A7T7CE10)
  L-serine + acetyl-CoA = O-acetyl-L-serine + CoA [RHEA:24560]
Step 2 of 2: cysteine synthase (EC 2.5.1.47). Genes: cysK (HUG20_00540, A0A7T7CE05), cysK (HUG20_15675, A0A7T7CGJ1)
  O-acetyl-L-serine + hydrogen sulfide = L-cysteine + acetate [RHEA:14829]
